Transport, Inner Membrane in Balneola vulgaris DSM 17893
Subsystem of EMBL GEMs Balneola vulgaris DSM 17893, a genome-scale metabolic model of Balneola vulgaris DSM 17893. It holds 80 reactions and 23 genes.
The model file names no subsystems; reactions are grouped by the subsystem or pathway that their identifiers have in BiGG, VMH, KEGG or MetaCyc, so a group may be only a fragment of its pathway.

1. 1,2 diacylglycerol transport via flipping (periplasm to cytoplasm, n-C12:0)
   1,2-Diacyl-sn-glycerol (didodecanoyl, n-C12:0) [periplasm] -> 1,2-Diacyl-sn-glycerol (didodecanoyl, n-C12:0) [cytosol]

2. 1,2 diacylglycerol transport via flipping (periplasm to cytoplasm, n-C14:0)
   1,2-Diacyl-sn-glycerol (ditetradecanoyl, n-C14:0) [periplasm] -> 1,2-Diacyl-sn-glycerol (ditetradecanoyl, n-C14:0) [cytosol]

3. 1,2 diacylglycerol transport via flipping (periplasm to cytoplasm, n-C14:1)
   1,2-Diacyl-sn-glycerol (ditetradec-7-enoyl, n-C14:1) [periplasm] -> 1,2-Diacyl-sn-glycerol (ditetradec-7-enoyl, n-C14:1) [cytosol]

4. 1,2 diacylglycerol transport via flipping (periplasm to cytoplasm, n-C18:1)
   1,2-Diacyl-sn-glycerol (dioctadec-11-enoyl, n-C18:1) [periplasm] -> 1,2-Diacyl-sn-glycerol (dioctadec-11-enoyl, n-C18:1) [cytosol]

5. 2-oxobutanoate transport out via proton symport (periplasm)
   2-Oxobutanoate [cytosol] + H+ [cytosol] -> H+ [periplasm] + 2-Oxobutanoate [periplasm]

6. H+/Isovalerate symport (periplasm)
   H+ [periplasm] + 3-Methylbutanoic acid [periplasm] -> H+ [cytosol] + 3-Methylbutanoic acid [cytosol]
   Genes: WP_018126765.1

7. Na+/Isovalerate symport (periplasm)
   Sodium [periplasm] + 3-Methylbutanoic acid [periplasm] -> Sodium [cytosol] + 3-Methylbutanoic acid [cytosol]
   Genes: WP_018126765.1

8. 4 hydroxyphenylacetate transport in via proton symport periplasm
   H+ [periplasm] + 4-Hydroxyphenylacetate [periplasm] -> H+ [cytosol] + 4-Hydroxyphenylacetate [cytosol]
   Genes: WP_018127896.1

9. Acetate reversible transport via proton symport (periplasm)
   Acetate [periplasm] + H+ [periplasm] <-> Acetate [cytosol] + H+ [cytosol]
   Genes: WP_018126765.1

10. Na+/Acetate symport (periplasm)
   Acetate [periplasm] + Sodium [periplasm] <-> Acetate [cytosol] + Sodium [cytosol]
   Genes: WP_018126765.1

11. D-alanyl-D-alanine (DalaDala) transport via ABC system (periplasm)
   ATP [cytosol] + H2O [cytosol] + D-Alanyl-D-alanine [periplasm] -> ADP [cytosol] + D-Alanyl-D-alanine [cytosol] + H+ [cytosol] + Phosphate [cytosol]

12. Arsenite transporter via sodium antiport (periplasm)
   Arsenite [cytosol] + Sodium [periplasm] -> Sodium [cytosol] + Arsenite [periplasm]
   Genes: WP_018126344.1

13. L-aspartate transport in via proton symport (periplasm)
   L-Aspartate [periplasm] + H+ [periplasm] -> L-Aspartate [cytosol] + H+ [cytosol]
   Genes: WP_018126778.1

14. Butanol transport via proton symport (periplasm)
   H+ [periplasm] + Butanol [periplasm] <-> H+ [cytosol] + Butanol [cytosol]

15. Butyrate transport via proton symport, reversible (periplasm)
   Butyrate (n-C4:0) [periplasm] + H+ [periplasm] <-> Butyrate (n-C4:0) [cytosol] + H+ [cytosol]
   Genes: WP_018126765.1

16. Butyrate transport via sodium symport (periplasm)
   Butyrate (n-C4:0) [periplasm] + Sodium [periplasm] -> Butyrate (n-C4:0) [cytosol] + Sodium [cytosol]
   Genes: WP_018126765.1

17. L-Cysteinylglycine (Cys-Gly) transport via ABC system (periplasm)
   ATP [cytosol] + H2O [cytosol] + Cys-Gly [periplasm] -> ADP [cytosol] + Cys-Gly [cytosol] + H+ [cytosol] + Phosphate [cytosol]

18. Citrate transport via succinate antiport (periplasm)
   Succinate [cytosol] + Citrate [periplasm] -> Citrate [cytosol] + Succinate [periplasm]
   Genes: WP_018127275.1

19. CO2 transporter via diffusion (periplasm)
   CO2 [periplasm] <-> CO2 [cytosol]
   Genes: none (spontaneous)

20. L-cysteine export via facilitated transport
   L-Cysteine [cytosol] -> L-Cysteine [periplasm]
   Genes: WP_018127404.1 or WP_018127456.1

21. Ethanol reversible transport via diffusion (periplasm)
   Ethanol [periplasm] <-> Ethanol [cytosol]
   Genes: none (spontaneous)

22. Fatty-acid--CoA ligase (isobutanoate transport via vectoral Co-A coupling)
   ATP [cytosol] + CoA [cytosol] + H+ [periplasm] + Isobutyrate [periplasm] -> AMP [cytosol] + H+ [cytosol] + Diphosphate [cytosol] + Isobutyryl-CoA [cytosol]

23. Iron (II) transport via ABC system (GTP) (periplasm)
   GTP [cytosol] + H2O [cytosol] + Fe2+ [periplasm] -> Fe2+ [cytosol] + GDP [cytosol] + H+ [cytosol] + Phosphate [cytosol]
   Genes: WP_018127230.1

24. Iron (III) transport via ABC system (GTP) (periplasm)
   GTP [cytosol] + H2O [cytosol] + Fe3+ [periplasm] -> Fe3+ [cytosol] + GDP [cytosol] + H+ [cytosol] + Phosphate [cytosol]
   Genes: WP_018127230.1

25. Sn-glycerol-3-phosphoethanolamine transport via ABC system (periplasm)
   ATP [cytosol] + H2O [cytosol] + Sn-Glycero-3-phosphoethanolamine [periplasm] -> ADP [cytosol] + Sn-Glycero-3-phosphoethanolamine [cytosol] + H+ [cytosol] + Phosphate [cytosol]

26. D-galacturonate transport via proton symport, reversible (periplasm)
   D-Galacturonate [periplasm] + H+ [periplasm] <-> D-Galacturonate [cytosol] + H+ [cytosol]
   Genes: WP_018127299.1

27. D-glucuronate transport via proton symport, reversible (periplasm)
   D-Glucuronate [periplasm] + H+ [periplasm] <-> D-Glucuronate [cytosol] + H+ [cytosol]
   Genes: WP_018127299.1

28. L-glutamate transport via proton symport, reversible (periplasm)
   L-Glutamate [periplasm] + H+ [periplasm] <-> L-Glutamate [cytosol] + H+ [cytosol]
   Genes: WP_018126778.1

29. Glycerol-3-phosphate : phosphate antiporter (periplasm)
   Phosphate [cytosol] + Glycerol 3-phosphate [periplasm] -> Glycerol 3-phosphate [cytosol] + Phosphate [periplasm]

30. Glycerol transport via channel (periplasm)
   Glycerol [cytosol] <-> Glycerol [periplasm]
   Genes: none (spontaneous)

31. H2O transport via diffusion (periplasm)
   H2O [periplasm] <-> H2O [cytosol]
   Genes: none (spontaneous)

32. Hydrogen transport diffusion (periplasm)
   H2 [periplasm] <-> H2 [cytosol]
   Genes: none (spontaneous)

33. L-isoleucine transport via ABC system (periplasm)
   ATP [cytosol] + H2O [cytosol] + L-Isoleucine [periplasm] -> ADP [cytosol] + H+ [cytosol] + L-Isoleucine [cytosol] + Phosphate [cytosol]

34. Na+/myo-inositol symporter (periplasm)
   Myo-Inositol [periplasm] + Sodium [periplasm] -> Myo-Inositol [cytosol] + Sodium [cytosol]
   Genes: WP_018127190.1

35. L-alanyl-D-glutamate transport in via proton symport (periplasm)
   L-alanine-D-glutamate [periplasm] + H+ [periplasm] -> L-alanine-D-glutamate [cytosol] + H+ [cytosol]
   Genes: WP_018127451.1

36. L-alanyl-L-glutamate transport in via proton symport (periplasm)
   L-alanine-L-glutamate [periplasm] + H+ [periplasm] -> L-alanine-L-glutamate [cytosol] + H+ [cytosol]
   Genes: WP_018127451.1

37. Methanol reversible transport via diffusion (periplasm)
   Methanol [periplasm] <-> Methanol [cytosol]
   Genes: none (spontaneous)

38. Nickel transport out via antiport (periplasm)
   Nickel [cytosol] + H+ [periplasm] + Potassium [periplasm] -> H+ [cytosol] + Potassium [cytosol] + Nickel [periplasm]

39. Oxalate:Formate antiporter (periplasm)
   Formate [cytosol] + Oxalate [periplasm] <-> Oxalate [cytosol] + Formate [periplasm]

40. Phosphatidate transport via ABC system (n-C12:0, periplasm)
   ATP [cytosol] + H2O [cytosol] + 1,2-didodecanoyl-sn-glycerol 3-phosphate [cytosol] -> ADP [cytosol] + H+ [cytosol] + Phosphate [cytosol] + 1,2-didodecanoyl-sn-glycerol 3-phosphate [periplasm]
   Genes: WP_018126752.1 or WP_026167149.1

41. Phosphatidate transport via ABC system (n-C14:0, periplasm)
   ATP [cytosol] + H2O [cytosol] + 1,2-ditetradecanoyl-sn-glycerol 3-phosphate [cytosol] -> ADP [cytosol] + H+ [cytosol] + Phosphate [cytosol] + 1,2-ditetradecanoyl-sn-glycerol 3-phosphate [periplasm]
   Genes: WP_018126752.1 or WP_026167149.1

42. Phosphatidate transport via ABC system (n-C14:1, periplasm)
   ATP [cytosol] + H2O [cytosol] + 1,2-ditetradec-7-enoyl-sn-glycerol 3-phosphate [cytosol] -> ADP [cytosol] + H+ [cytosol] + Phosphate [cytosol] + 1,2-ditetradec-7-enoyl-sn-glycerol 3-phosphate [periplasm]
   Genes: WP_018126752.1 or WP_026167149.1

43. Phosphatidate transport via ABC system (n-C16:0, periplasm)
   ATP [cytosol] + H2O [cytosol] + 1,2-dihexadecanoyl-sn-glycerol 3-phosphate [cytosol] -> ADP [cytosol] + H+ [cytosol] + Phosphate [cytosol] + 1,2-dihexadecanoyl-sn-glycerol 3-phosphate [periplasm]
   Genes: WP_018126752.1 or WP_026167149.1

44. Phosphatidate transport via ABC system (n-C16:1, periplasm)
   ATP [cytosol] + H2O [cytosol] + 1,2-dihexadec-9-enoyl-sn-glycerol 3-phosphate [cytosol] -> ADP [cytosol] + H+ [cytosol] + Phosphate [cytosol] + 1,2-dihexadec-9-enoyl-sn-glycerol 3-phosphate [periplasm]
   Genes: WP_018126752.1 or WP_026167149.1

45. Phosphatidate transport via ABC system (n-C18:0, periplasm)
   ATP [cytosol] + H2O [cytosol] + 1,2-dioctadecanoyl-sn-glycerol 3-phosphate [cytosol] -> ADP [cytosol] + H+ [cytosol] + Phosphate [cytosol] + 1,2-dioctadecanoyl-sn-glycerol 3-phosphate [periplasm]
   Genes: WP_018126752.1 or WP_026167149.1

46. Phosphatidate transport via ABC system (n-C18:1, periplasm)
   ATP [cytosol] + H2O [cytosol] + 1,2-dioctadec-11-enoyl-sn-glycerol 3-phosphate [cytosol] -> ADP [cytosol] + H+ [cytosol] + Phosphate [cytosol] + 1,2-dioctadec-11-enoyl-sn-glycerol 3-phosphate [periplasm]
   Genes: WP_018126752.1 or WP_026167149.1

47. Phosphatidylethanolamine transport via ABC system (n-C12:0, periplasm)
   ATP [cytosol] + H2O [cytosol] + Phosphatidylethanolamine (didodecanoyl, n-C12:0) [cytosol] -> ADP [cytosol] + H+ [cytosol] + Phosphate [cytosol] + Phosphatidylethanolamine (didodecanoyl, n-C12:0) [periplasm]
   Genes: WP_018126752.1 or WP_026167149.1

48. Phosphatidylethanolamine transport via ABC system (n-C14:0, periplasm)
   ATP [cytosol] + H2O [cytosol] + Phosphatidylethanolamine (ditetradecanoyl, n-C14:0) [cytosol] -> ADP [cytosol] + H+ [cytosol] + Phosphate [cytosol] + Phosphatidylethanolamine (ditetradecanoyl, n-C14:0) [periplasm]
   Genes: WP_018126752.1 or WP_026167149.1

49. Phosphatidylethanolamine transport via ABC system (n-C14:1, periplasm)
   ATP [cytosol] + H2O [cytosol] + Phosphatidylethanolamine (ditetradec-7-enoyl, n-C14:1) [cytosol] -> ADP [cytosol] + H+ [cytosol] + Phosphate [cytosol] + Phosphatidylethanolamine (ditetradec-7-enoyl, n-C14:1) [periplasm]
   Genes: WP_018126752.1 or WP_026167149.1

50. Phosphatidylethanolamine transport via ABC system (n-C16:0, periplasm)
   ATP [cytosol] + H2O [cytosol] + Phosphatidylethanolamine (dihexadecanoyl, n-C16:0) [cytosol] -> ADP [cytosol] + H+ [cytosol] + Phosphate [cytosol] + Phosphatidylethanolamine (dihexadecanoyl, n-C16:0) [periplasm]
   Genes: WP_018126752.1 or WP_026167149.1

51. Phosphatidylethanolamine transport via ABC system (n-C16:1, periplasm)
   ATP [cytosol] + H2O [cytosol] + Phosphatidylethanolamine (dihexadec-9enoyl, n-C16:1) [cytosol] -> ADP [cytosol] + H+ [cytosol] + Phosphate [cytosol] + Phosphatidylethanolamine (dihexadec-9enoyl, n-C16:1) [periplasm]
   Genes: WP_018126752.1 or WP_026167149.1

52. Phosphatidylethanolamine transport via ABC system (n-C18:0, periplasm)
   ATP [cytosol] + H2O [cytosol] + Phosphatidylethanolamine (dioctadecanoyl, n-C18:0) [cytosol] -> ADP [cytosol] + H+ [cytosol] + Phosphate [cytosol] + Phosphatidylethanolamine (dioctadecanoyl, n-C18:0) [periplasm]
   Genes: WP_018126752.1 or WP_026167149.1

53. Phosphatidylethanolamine transport via ABC system (n-C18:1, periplasm)
   ATP [cytosol] + H2O [cytosol] + Phosphatidylethanolamine (dioctadec-11-enoyl, n-C18:1) [cytosol] -> ADP [cytosol] + H+ [cytosol] + Phosphate [cytosol] + Phosphatidylethanolamine (dioctadec-11-enoyl, n-C18:1) [periplasm]
   Genes: WP_018126752.1 or WP_026167149.1

54. Phosphatidylglycerol transport via ABC system (n-C12:0, periplasm)
   ATP [cytosol] + H2O [cytosol] + Phosphatidylglycerol (didodecanoyl, n-C12:0) [cytosol] -> ADP [cytosol] + H+ [cytosol] + Phosphate [cytosol] + Phosphatidylglycerol (didodecanoyl, n-C12:0) [periplasm]
   Genes: WP_018126752.1 or WP_026167149.1

55. Phosphatidylglycerol transport via ABC system (n-C14:0, periplasm)
   ATP [cytosol] + H2O [cytosol] + Phosphatidylglycerol (ditetradecanoyl, n-C14:0) [cytosol] -> ADP [cytosol] + H+ [cytosol] + Phosphate [cytosol] + Phosphatidylglycerol (ditetradecanoyl, n-C14:0) [periplasm]
   Genes: WP_018126752.1 or WP_026167149.1

56. Phosphatidylglycerol transport via ABC system (n-C14:1, periplasm)
   ATP [cytosol] + H2O [cytosol] + Phosphatidylglycerol (ditetradec-7-enoyl, n-C14:1) [cytosol] -> ADP [cytosol] + H+ [cytosol] + Phosphate [cytosol] + Phosphatidylglycerol (ditetradec-7-enoyl, n-C14:1) [periplasm]
   Genes: WP_018126752.1 or WP_026167149.1

57. Phosphatidylglycerol transport via ABC system (n-C16:0, periplasm)
   ATP [cytosol] + H2O [cytosol] + Phosphatidylglycerol (dihexadecanoyl, n-C16:0) [cytosol] -> ADP [cytosol] + H+ [cytosol] + Phosphate [cytosol] + Phosphatidylglycerol (dihexadecanoyl, n-C16:0) [periplasm]
   Genes: WP_018126752.1 or WP_026167149.1

58. Phosphatidylglycerol transport via ABC system (n-C16:1, periplasm)
   ATP [cytosol] + H2O [cytosol] + Phosphatidylglycerol (dihexadec-9-enoyl, n-C16:1) [cytosol] -> ADP [cytosol] + H+ [cytosol] + Phosphate [cytosol] + Phosphatidylglycerol (dihexadec-9-enoyl, n-C16:1) [periplasm]
   Genes: WP_018126752.1 or WP_026167149.1

59. Phosphatidylglycerol transport via ABC system (n-C18:0, periplasm)
   ATP [cytosol] + H2O [cytosol] + Phosphatidylglycerol (dioctadecanoyl, n-C18:0) [cytosol] -> ADP [cytosol] + H+ [cytosol] + Phosphate [cytosol] + Phosphatidylglycerol (dioctadecanoyl, n-C18:0) [periplasm]
   Genes: WP_018126752.1 or WP_026167149.1

60. Phosphatidylglycerol transport via ABC system (n-C18:1, periplasm)
   ATP [cytosol] + H2O [cytosol] + Phosphatidylglycerol (dioctadec-11-enoyl, n-C18:1) [cytosol] -> ADP [cytosol] + H+ [cytosol] + Phosphate [cytosol] + Phosphatidylglycerol (dioctadec-11-enoyl, n-C18:1) [periplasm]
   Genes: WP_018126752.1 or WP_026167149.1

61. Phosphatidylglycerophosphate transport via ABC system (n-C12:0, periplasm)
   ATP [cytosol] + H2O [cytosol] + Phosphatidylglycerophosphate (didodecanoyl, n-C12:0) [cytosol] -> ADP [cytosol] + H+ [cytosol] + Phosphate [cytosol] + Phosphatidylglycerophosphate (didodecanoyl, n-C12:0) [periplasm]
   Genes: WP_018126752.1 or WP_026167149.1

62. Phosphatidylglycerophosphate transport via ABC system (n-C14:0, periplasm)
   ATP [cytosol] + H2O [cytosol] + Phosphatidylglycerophosphate (ditetradecanoyl, n-C14:0) [cytosol] -> ADP [cytosol] + H+ [cytosol] + Phosphate [cytosol] + Phosphatidylglycerophosphate (ditetradecanoyl, n-C14:0) [periplasm]
   Genes: WP_018126752.1 or WP_026167149.1

63. Phosphatidylglycerophosphate transport via ABC system (n-C14:1, periplasm)
   ATP [cytosol] + H2O [cytosol] + Phosphatidylglycerophosphate (ditetradec-7-enoyl, n-C14:1) [cytosol] -> ADP [cytosol] + H+ [cytosol] + Phosphate [cytosol] + Phosphatidylglycerophosphate (ditetradec-7-enoyl, n-C14:1) [periplasm]
   Genes: WP_018126752.1 or WP_026167149.1

64. Phosphatidylglycerophosphate transport via ABC system (n-C16:0, periplasm)
   ATP [cytosol] + H2O [cytosol] + Phosphatidylglycerophosphate (dihexadecanoyl, n-C16:0) [cytosol] -> ADP [cytosol] + H+ [cytosol] + Phosphate [cytosol] + Phosphatidylglycerophosphate (dihexadecanoyl, n-C16:0) [periplasm]
   Genes: WP_018126752.1 or WP_026167149.1

65. Phosphatidylglycerophosphate transport via ABC system (n-C16:1, periplasm)
   ATP [cytosol] + H2O [cytosol] + Phosphatidylglycerophosphate (dihexadec-9-enoyl, n-C16:1) [cytosol] -> ADP [cytosol] + H+ [cytosol] + Phosphate [cytosol] + Phosphatidylglycerophosphate (dihexadec-9-enoyl, n-C16:1) [periplasm]
   Genes: WP_018126752.1 or WP_026167149.1

66. Phosphatidylglycerophosphate transport via ABC system (n-C18:0, periplasm)
   ATP [cytosol] + H2O [cytosol] + Phosphatidylglycerophosphate (dioctadecanoyl, n-C18:0) [cytosol] -> ADP [cytosol] + H+ [cytosol] + Phosphate [cytosol] + Phosphatidylglycerophosphate (dioctadecanoyl, n-C18:0) [periplasm]
   Genes: WP_018126752.1 or WP_026167149.1

67. Phosphatidylglycerophosphate transport via ABC system (n-C18:1, periplasm)
   ATP [cytosol] + H2O [cytosol] + Phosphatidylglycerophosphate (dioctadec-11-enoyl, n-C18:1) [cytosol] -> ADP [cytosol] + H+ [cytosol] + Phosphate [cytosol] + Phosphatidylglycerophosphate (dioctadec-11-enoyl, n-C18:1) [periplasm]
   Genes: WP_018126752.1 or WP_026167149.1

68. Protoheme transport via ABC system (periplasm), EC 3.6.3.41
   ATP [cytosol] + H2O [cytosol] + Protoheme [cytosol] -> ADP [cytosol] + H+ [cytosol] + Phosphate [cytosol] + Protoheme [periplasm]
   Genes: WP_018127181.1 and WP_018127367.1 and WP_018128288.1

69. Inorganic diphosphatase (one proton translocation) (periplasm), EC 3.6.1.1
   H2O [cytosol] + Diphosphate [cytosol] -> 2 Phosphate [cytosol] + H+ [periplasm]
   Genes: WP_018128243.1

70. H+/Propionate symporter (periplasm)
   H+ [periplasm] + Propionate (n-C3:0) [periplasm] -> H+ [cytosol] + Propionate (n-C3:0) [cytosol]
   Genes: WP_018126765.1

71. Na+/Propionate symporter (periplasm)
   Sodium [periplasm] + Propionate (n-C3:0) [periplasm] -> Sodium [cytosol] + Propionate (n-C3:0) [cytosol]
   Genes: WP_018126765.1 or WP_018127531.1

72. Na+/Proline-L symporter (periplasm)
   Sodium [periplasm] + L-Proline [periplasm] -> Sodium [cytosol] + L-Proline [cytosol]
   Genes: WP_018127531.1

73. Pyruvate reversible transport via proton symport (periplasm)
   H+ [periplasm] + Pyruvate [periplasm] <-> H+ [cytosol] + Pyruvate [cytosol]
   Genes: WP_018126765.1

74. Pyruvate transport via sodium symport
   Sodium [periplasm] + Pyruvate [periplasm] -> Sodium [cytosol] + Pyruvate [cytosol]
   Genes: WP_018126765.1

75. Taurine transport via ABC system (periplasm), EC 3.6.3.36
   ATP [cytosol] + H2O [cytosol] + Taurine [periplasm] -> ADP [cytosol] + H+ [cytosol] + Phosphate [cytosol] + Taurine [cytosol]

76. L-valine reversible transport via proton symport (periplasm)
   H+ [periplasm] + L-Valine [periplasm] <-> H+ [cytosol] + L-Valine [cytosol]

77. Arsenate reversible transport via symport (periplasm)
   H+ [periplasm] + Arsenate [periplasm] <-> Arsenate [cytosol] + H+ [cytosol]

78. Arsenate transporter via sodium antiport (periplasm)
   Arsenate [cytosol] + Sodium [periplasm] -> Sodium [cytosol] + Arsenate [periplasm]
   Genes: WP_018126344.1

79. Indole transport via proton symport, irreversible (periplasm)
   H+ [cytosol] + Indole [cytosol] -> H+ [periplasm] + Indole [periplasm]
   Genes: WP_018127611.1 or WP_018128433.1 or (WP_018126774.1 and WP_018128433.1) or (WP_018127611.1 and WP_018128435.1) or (WP_018126232.1 and WP_018127611.1 and WP_018128435.1)

80. Indole transport via proton symport, reversible (periplasm)
   H+ [periplasm] + Indole [periplasm] <-> H+ [cytosol] + Indole [cytosol]

Genes: WP_018126765.1, WP_018127896.1, WP_018126344.1, WP_018126778.1, WP_018127275.1, WP_018127404.1, WP_018127456.1, WP_018127230.1, WP_018127299.1, WP_018127611.1, WP_018128433.1, WP_018126774.1, WP_018128435.1, WP_018126232.1, WP_018127190.1, WP_018127451.1, WP_018126752.1, WP_026167149.1, WP_018127181.1, WP_018127367.1, WP_018128288.1, WP_018128243.1, WP_018127531.1